D-ribose degradation in Luteibacter rhizovicinus

Class: Carbohydrate metabolism. Proteins placed by automatic annotation (unreviewed entries).

Sub-pathway: D-ribose 5-phosphate from beta-D-ribopyranose
Step 1 of 2: D-ribose pyranase (EC 5.4.99.62). Genes: rbsD (EC912_106199, A0A4R3YKT3)
  beta-D-ribopyranose = beta-D-ribofuranose [RHEA:25432]
Step 2 of 2: ribokinase (EC 2.7.1.15). Genes: rbsK (EC912_10664, A0A4R3YKD5), rbsK (EC912_106198, A0A4V2W3P7)
  D-ribose + ATP = D-ribose 5-phosphate + ADP + H(+) [RHEA:13697]
